Benzoate degradation - Aeromonas schubertii
KEGG pathway asr00362
Organism: Aeromonas schubertii (Prokaryotes > Bacteria > other Gammaproteobacteria > Aeromonas)
Projected from a reference pathway through KEGG orthologs, so not all of it need apply to this organism.
Only part of this genome's gene assignments is listed here.
Class: Metabolism > Xenobiotics biodegradation and metabolism

## Reactions
- 2-Oxo-2,3-dihydrofuran-5-acetate => 3-Oxoadipate. 2-Oxo-2,3-dihydrofuran-5-acetate + H2O <=> 3-Oxoadipate (R02991, EC 3.1.1.24). Catalysed by 3-oxoadipate enol-lactonase: WL1483_2784.
- Cyclohexane-1-carboxylate => trans-4-Hydroxycyclohexanecarboxylate. Cyclohexane-1-carboxylate + 2 Reduced ferredoxin + Oxygen + 2 H+ <=> trans-4-Hydroxycyclohexanecarboxylate + 2 Oxidized ferredoxin + H2O (R13327, EC 1.14.15.40). Catalysed by ferredoxin, 2Fe-2S: fdx (WL1483_2691).
- 3-Oxoadipyl-CoA => Succinyl-CoA + Acetyl-CoA. Succinyl-CoA + Acetyl-CoA <=> CoA + 3-Oxoadipyl-CoA (R00829, EC 2.3.1.16). Catalysed by acetyl-CoA acyltransferase: fadA (WL1483_1218), fadI (WL1483_2542).
- 3-Hydroxypimeloyl-CoA => 3-Oxopimeloyl-CoA. 3-Hydroxypimeloyl-CoA + NAD+ <=> 3-Oxopimeloyl-CoA + NADH + H+ (R05305, EC 1.1.1.35). Catalysed by 3-hydroxyacyl-CoA dehydrogenase / enoyl-CoA hydratase / 3-hydroxybutyryl-CoA epimerase: fadJ (WL1483_2440); 3-hydroxyacyl-CoA dehydrogenase / enoyl-CoA hydratase / 3-hydroxybutyryl-CoA epimerase / enoyl-CoA isomerase: fadB (WL1483_3914).
- 3-Oxopimeloyl-CoA => Glutaryl-CoA. 3-Oxopimeloyl-CoA + CoA <=> Glutaryl-CoA + Acetyl-CoA (R05586, EC 2.3.1.16). Catalysed by acetyl-CoA acyltransferase: fadA, fadI.
- Glutaryl-CoA => Crotonoyl-CoA. Glutaryl-CoA + Electron-transferring flavoprotein <=> Crotonoyl-CoA + Reduced electron-transferring flavoprotein + CO2 (R02488, EC 1.3.8.6). Catalysed by glutaryl-CoA dehydrogenase: gcdH (WL1483_4928).
- Crotonoyl-CoA => (S)-3-Hydroxybutanoyl-CoA. (S)-3-Hydroxybutanoyl-CoA <=> Crotonoyl-CoA + H2O (R03026, EC 4.2.1.17). Catalysed by 3-hydroxyacyl-CoA dehydrogenase / enoyl-CoA hydratase / 3-hydroxybutyryl-CoA epimerase: fadJ; 3-hydroxyacyl-CoA dehydrogenase / enoyl-CoA hydratase / 3-hydroxybutyryl-CoA epimerase / enoyl-CoA isomerase: fadB.
- Acetoacetyl-CoA => Acetyl-CoA. 2 Acetyl-CoA <=> CoA + Acetoacetyl-CoA (R00238, EC 2.3.1.16, 2.3.1.9). Catalysed by acetyl-CoA C-acetyltransferase: WL1483_4713; acetyl-CoA acyltransferase: fadA, fadI.
